Steroid biosynthesis in Mesembrinibis cayennensis

Class: Lipid metabolism. Proteins placed by automatic annotation (unreviewed entries).

Other members. Genes: Cyp17a1 (MESCAY_R06195, A0A7L0P7R6)
